Arginine and proline metabolism - Cupriavidus gilardii
KEGG pathway cgd00330
Organism: Cupriavidus gilardii (Prokaryotes > Bacteria > Betaproteobacteria > Cupriavidus)
The steps and any description are KEGG's general ones. This genome's genes are matched to them by orthology.
Class: Metabolism > Amino acid metabolism

Proline biosynthesis, glutamate => proline (module M00015, complete in this genome)
1) L-Glutamate => L-Glutamyl 5-phosphate. ATP + L-Glutamate <=> ADP + L-Glutamyl 5-phosphate (R00239, EC 2.7.2.11). Catalysed by glutamate 5-kinase: proB (CR3_2383).
2) L-Glutamyl 5-phosphate => L-Glutamate 5-semialdehyde. L-Glutamate 5-semialdehyde + Orthophosphate + NADP+ <=> L-Glutamyl 5-phosphate + NADPH + H+ (R03313, EC 1.2.1.41). Catalysed by glutamate-5-semialdehyde dehydrogenase: proA (CR3_2322).
3) L-Glutamate 5-semialdehyde <=> (S)-1-Pyrroline-5-carboxylate. L-Glutamate 5-semialdehyde <=> (S)-1-Pyrroline-5-carboxylate + H2O (R03314). Non-enzymatic.
4) (S)-1-Pyrroline-5-carboxylate <=> L-Proline. L-Proline + NADP+ <=> (S)-1-Pyrroline-5-carboxylate + NADPH + H+ (R01251, EC 1.5.1.2). Catalysed by pyrroline-5-carboxylate reductase: CR3_2289.

Proline degradation, proline => glutamate (module M00970, complete in this genome)
1) L-Proline => (S)-1-Pyrroline-5-carboxylate. L-Proline + Quinone <=> (S)-1-Pyrroline-5-carboxylate + Hydroquinone (R01253, EC 1.5.5.2). Catalysed by RHH-type transcriptional regulator, proline utilization regulon repressor / proline dehydrogenase / delta 1-pyrroline-5-carboxylate dehydrogenase: putA (CR3_2795).
2) (S)-1-Pyrroline-5-carboxylate <=> L-Glutamate 5-semialdehyde. L-Glutamate 5-semialdehyde <=> (S)-1-Pyrroline-5-carboxylate + H2O (R03314). Non-enzymatic.
3) L-Glutamate 5-semialdehyde => L-Glutamate. L-Glutamate 5-semialdehyde + NADP+ + H2O <=> L-Glutamate + NADPH + H+ (R13148, EC 1.2.1.88). Catalysed by 1-pyrroline-5-carboxylate dehydrogenase: CR3_3767; RHH-type transcriptional regulator, proline utilization regulon repressor / proline dehydrogenase / delta 1-pyrroline-5-carboxylate dehydrogenase: putA.

Polyamine biosynthesis, arginine => ornithine => putrescine (module M00134, partly present)
1) L-Arginine => L-Ornithine. L-Arginine + H2O <=> L-Ornithine + Urea (R00551, EC 3.5.3.1). Catalysed by arginase: arg (CR3_0418). Alternatively: L-Arginine + 2 H2O <=> L-Ornithine + CO2 + 2 Ammonia (R13308, EC 3.5.3.27). Catalysed by arginine dihydrolase: CR3_2040.
2) L-Ornithine => Putrescine. Reaction R00670. No gene is listed for this step.

Polyamine biosynthesis, arginine => agmatine => putrescine => spermidine (module M00133, partly present)
1) L-Arginine => Agmatine. L-Arginine <=> Agmatine + CO2 (R00566, EC 4.1.1.19). Catalysed by arginine decarboxylase: CR3_0471.
2) Agmatine => Putrescine. Reaction R01157. No gene is listed for this step.
3) New starting compound: S-Adenosyl-L-methionine => S-Adenosylmethioninamine. Reaction R00178. No gene is listed for this step.
4) S-Adenosylmethioninamine + Putrescine => Spermidine. S-Adenosylmethioninamine + Putrescine <=> 5'-Methylthioadenosine + Spermidine (R01920, EC 2.5.1.16). Catalysed by spermidine synthase: speE (CR3_2332).

Further reactions
* N4-Acetylaminobutanal => 4-Acetamidobutanoate. N4-Acetylaminobutanal + NAD+ + H2O <=> 4-Acetamidobutanoate + NADH + H+ (R05050, EC 1.2.1.3). Catalysed by aldehyde dehydrogenase (NAD+): betB (CR3_1231), putA (CR3_1990), putA (CR3_4330).
* gamma-Glutamyl-gamma-aminobutyraldehyde => 4-(L-gamma-Glutamylamino)butanoate. gamma-Glutamyl-gamma-aminobutyraldehyde + NAD+ + H2O <=> 4-(L-gamma-Glutamylamino)butanoate + NADH + H+ (R07417, EC 1.2.1.99). Catalysed by 4-(gamma-glutamylamino)butanal dehydrogenase: putA (CR3_3236).
* gamma-Glutamyl-gamma-aminobutyraldehyde => 4-(L-gamma-Glutamylamino)butanoate. gamma-Glutamyl-gamma-aminobutyraldehyde + NADP+ + H2O <=> 4-(L-gamma-Glutamylamino)butanoate + NADPH + H+ (R07418, EC 1.2.1.99). Catalysed by 4-(gamma-glutamylamino)butanal dehydrogenase: putA.
* (S)-1-Pyrroline-5-carboxylate <=> L-Proline. L-Proline + NAD+ <=> (S)-1-Pyrroline-5-carboxylate + NADH + H+ (R01248, EC 1.5.1.2). Catalysed by pyrroline-5-carboxylate reductase: CR3_2289.
* 4-Guanidinobutanamide => 4-Guanidinobutanoate. 4-Guanidinobutanamide + H2O <=> 4-Guanidinobutanoate + Ammonia (R03180, EC 3.5.1.4). Catalysed by amidase: gatA (CR3_0807), gatA (CR3_1812), CR3_3400, CR3_0007, CR3_3707, CR3_3852, gatA (CR3_1277), CR3_2196.
* Octopine => L-Arginine. Octopine + H2O + Acceptor <=> L-Arginine + Pyruvate + Reduced acceptor (R12707). Catalysed by octopine oxidase subunit A: hcaD (CR3_1272); octopine oxidase subunit B: dadA (CR3_1270).
* 4-Aminobutyraldehyde => 4-Aminobutanoate. 4-Aminobutyraldehyde + NADP+ + H2O <=> 4-Aminobutanoate + NADPH + H+ (R01986, EC 1.2.1.3). Catalysed by aldehyde dehydrogenase (NAD+): betB, putA.
* 4-Aminobutyraldehyde => 4-Aminobutanoate. 4-Aminobutyraldehyde + NAD+ + H2O <=> 4-Aminobutanoate + NADH + H+ (R02549, EC 1.2.1.3). Catalysed by aldehyde dehydrogenase (NAD+): betB, putA.
* Creatinine => N-Methylhydantoin. Creatinine + H2O <=> N-Methylhydantoin + Ammonia (R02922, EC 3.5.4.21). Catalysed by cytosine/creatinine deaminase: codA (CR3_4081).
* L-Glutamate 5-semialdehyde => L-Glutamate. L-Glutamate 5-semialdehyde + NAD+ + H2O <=> L-Glutamate + NADH + H+ (R00245, EC 1.2.1.88). Catalysed by 1-pyrroline-5-carboxylate dehydrogenase: CR3_3767; RHH-type transcriptional regulator, proline utilization regulon repressor / proline dehydrogenase / delta 1-pyrroline-5-carboxylate dehydrogenase: putA.
* (S)-1-Pyrroline-5-carboxylate => L-Glutamate. (S)-1-Pyrroline-5-carboxylate + NAD+ + 2 H2O <=> L-Glutamate + NADH + H+ (R00707, EC 1.2.1.88). Catalysed by 1-pyrroline-5-carboxylate dehydrogenase: CR3_3767; RHH-type transcriptional regulator, proline utilization regulon repressor / proline dehydrogenase / delta 1-pyrroline-5-carboxylate dehydrogenase: putA.
* L-1-Pyrroline-3-hydroxy-5-carboxylate => Hydroxyproline. Hydroxyproline + NAD+ <=> L-1-Pyrroline-3-hydroxy-5-carboxylate + NADH + H+ (R03291, EC 1.5.1.2). Catalysed by pyrroline-5-carboxylate reductase: CR3_2289.
* L-1-Pyrroline-3-hydroxy-5-carboxylate => Hydroxyproline. Hydroxyproline + NADP+ <=> L-1-Pyrroline-3-hydroxy-5-carboxylate + NADPH + H+ (R03293, EC 1.5.1.2). Catalysed by pyrroline-5-carboxylate reductase: CR3_2289.
* L-4-Hydroxyglutamate semialdehyde => L-erythro-4-Hydroxyglutamate. L-erythro-4-Hydroxyglutamate + NADH + H+ <=> L-4-Hydroxyglutamate semialdehyde + NAD+ + H2O (R05051, EC 1.2.1.88). Catalysed by 1-pyrroline-5-carboxylate dehydrogenase: CR3_3767; RHH-type transcriptional regulator, proline utilization regulon repressor / proline dehydrogenase / delta 1-pyrroline-5-carboxylate dehydrogenase: putA.
* L-erythro-4-Hydroxyglutamate => (4R)-4-Hydroxy-2-oxoglutarate. D-Aspartate + (4R)-4-Hydroxy-2-oxoglutarate <=> Oxaloacetate + L-erythro-4-Hydroxyglutamate (R05053, EC 2.6.1.21). Catalysed by D-alanine transaminase: dat (CR3_4372).
* L-1-Pyrroline-3-hydroxy-5-carboxylate => L-erythro-4-Hydroxyglutamate. L-1-Pyrroline-3-hydroxy-5-carboxylate + NAD+ + 2 H2O <=> L-erythro-4-Hydroxyglutamate + NADH + H+ (R04444, EC 1.2.1.88). Catalysed by 1-pyrroline-5-carboxylate dehydrogenase: CR3_3767; RHH-type transcriptional regulator, proline utilization regulon repressor / proline dehydrogenase / delta 1-pyrroline-5-carboxylate dehydrogenase: putA.
* L-1-Pyrroline-3-hydroxy-5-carboxylate => L-erythro-4-Hydroxyglutamate. L-1-Pyrroline-3-hydroxy-5-carboxylate + NADP+ + 2 H2O <=> L-erythro-4-Hydroxyglutamate + NADPH + H+ (R04445, EC 1.2.1.88). Catalysed by 1-pyrroline-5-carboxylate dehydrogenase: CR3_3767; RHH-type transcriptional regulator, proline utilization regulon repressor / proline dehydrogenase / delta 1-pyrroline-5-carboxylate dehydrogenase: putA.
* 1-Pyrroline-2-carboxylate => L-Proline. L-Proline + NAD+ <=> 1-Pyrroline-2-carboxylate + NADH + H+ (R01246, EC 1.5.1.1). Catalysed by 1-piperideine-2-carboxylate/1-pyrroline-2-carboxylate reductase [NAD(P)H]: CR3_2832.
* 1-Pyrroline-2-carboxylate => L-Proline. L-Proline + NADP+ <=> 1-Pyrroline-2-carboxylate + NADPH + H+ (R01249, EC 1.5.1.1). Catalysed by 1-piperideine-2-carboxylate/1-pyrroline-2-carboxylate reductase [NAD(P)H]: CR3_2832.
* L-Ornithine <=> L-Proline. L-Ornithine <=> L-Proline + Ammonia (R00671, EC 4.3.1.12). Catalysed by ornithine cyclodeaminase: CR3_2039.
* Peptide => L-Proline. Peptide + H2O <=> L-Proline + Peptide (R00135, EC 3.4.11.5). Catalysed by proline iminopeptidase: pip (CR3_3842), pip (CR3_1425).

Modules complete in this genome
* Proline biosynthesis, glutamate => proline (M00015)
* Proline degradation, proline => glutamate (M00970)
